Organism: Idiomarina fontislapidosi. Proteins placed by automatic annotation (unreviewed entries).

Sub-pathway: CTP from cytidine
Step 1 of 3: uridine/cytidine kinase (EC 2.7.1.48). Genes: CWE25_03045 (A0A432Y919)
  cytidine + ATP = CMP + ADP + H(+) [RHEA:24674]
  uridine + ATP = UMP + ADP + H(+) [RHEA:16825]

Pathway: CTP biosynthesis via salvage pathway (pyrimidine metabolism) in Idiomarina fontislapidosi.
